Protein modification > glycosylation > N-linked glycosylation > oligosaccharyl transferase (OST) complex > component OST3/6
Manihot esculenta, MapMan bin assignment (MapMan store resource 540)

Identifier: 18.1.1.5.3
Parent bin: Protein modification > glycosylation > N-linked glycosylation > oligosaccharyl transferase (OST) complex

Genes assigned to this bin (2):
- LOC110604627 (probable dolichyl-diphosphooligosaccharide--protein glycosyltransferase subunit 3B)
- LOC110604042 (probable dolichyl-diphosphooligosaccharide--protein glycosyltransferase subunit 3B)
